Pathway: Human T-cell leukemia virus 1 infection - Globicephala melas (long-finned pilot whale)
KEGG pathway gmf05166
Organism: Globicephala melas (long-finned pilot whale) (Eukaryotes > Animals > Mammals > Artiodactyla)
Projected from a reference pathway through KEGG orthologs, so not all of it need apply to this organism.
Class: Human Diseases > Infectious disease: viral

Interactions and regulation (reference wiring, genes placed by orthology):
- MYC induces expression of CCND2.
- ITGAL/ITGB2 binds ICAM1.
- ICAM1 activates HRAS/KRAS/NRAS.
- HRAS/KRAS/NRAS activates MAP2K1/MAP2K2.
- MAP2K1/MAP2K2 activates MAPK1/MAPK3.
- ICAM1 binds ITGAL/ITGB2.
- CALR indirectly activates Calcium cation.
- Calcium cation activates PPP3CC group (PPP3CC, PPP3CB, PPP3CA, PPP3R1).
- PPP3CC group activates NFATC1 group (NFATC1, NFATC2, NFATC3, NFATC4) by dephosphorylation.
- NFATC1 group induces expression of IL2.
- CANX indirectly activates Calcium cation.
- IL2RB/IL2RG activates JAK1/JAK3.
- JAK1/JAK3 activates 115843677 [STAT5A]/115843775 [STAT5B] by phosphorylation.
- 115843677 [STAT5A]/115843775 [STAT5B] induces expression of IL2.
- B2M/115850309 [B2M] binds 115849437 [MHC1].
- FDPS indirectly activates HRAS/KRAS/NRAS.
- CDKN2B inhibits the complex of CDK4 + CCND1/CCND2/CCND3.
- The complex of CDK4 + CCND1/CCND2/CCND3 phosphorylates RB1.
- RB1 dissociates from E2F1/E2F2/E2F3.
- MAD1L1 activates the complex of BUB1B + MAD2L1 + BUB3/115845181 [BUB3].
- MAD2L1 inhibits CDC20.
- BUB1B inhibits JUN.
- JUN induces expression of MMP7.
- ANAPC1 group (ANAPC1, ANAPC2, CDC27, ANAPC4, ANAPC5, CDC16, CDC23, ANAPC10, ANAPC11, CDC26, ANAPC13, ANAPC15, ANAPC16) inhibits CCNB2 by ubiquitination.
- ATM/ATR activates CHEK1/CHEK2 by phosphorylation.
- CHEK1/CHEK2 activates TP53 by phosphorylation.
- TP53 induces expression of CDKN1A.
- CDKN1A inhibits the complex of CCNA2 group (CCNA2, CCNA1, CCNE2, CCNE1) + CDK2.
- The complex of CCNA2 group + CDK2 phosphorylates RB1.
- 115839011 [CDKN2A] inhibits the complex of CDK4 + CCND1/CCND2/CCND3.
- TNF activates TNFRSF1A.
- TNFRSF1A indirectly activates MAP3K1 and MAP3K3.
- MAP3K3 activates the complex of IKBKB + IKBKG + CHUK by phosphorylation.
- The complex of IKBKB + IKBKG + CHUK phosphorylates NFKBIA.
- NFKBIA dissociates from NFKB1/RELA.
- NFKB1/RELA induces expression of IL2, IL2RA, IL15, IL15RA, IL6, CSF2, BCL2L1/115851257 [BCL2L1] and XIAP.
- MAP3K1 activates MAP2K4 by phosphorylation.
- MAP2K4 activates MAPK9/MAPK10/MAPK8 by phosphorylation.
- MAPK9/MAPK10/MAPK8 activates JUN by phosphorylation.
- IL1R1/IL1R2 indirectly activates MAP3K3.
- PIK3R1 group (PIK3R1, PIK3R3, PIK3R2, PIK3CA, PIK3CB, PIK3CD) activates Phosphatidylinositol-3,4,5-trisphosphate.
- Phosphatidylinositol-3,4,5-trisphosphate activates AKT3/AKT2/AKT1.
- AKT3/AKT2/AKT1 indirectly activates JUN and the complex of IKBKB + IKBKG + CHUK.
- DLG1 activates PTEN.
- PTEN inhibits Phosphatidylinositol-3,4,5-trisphosphate.
- CD3D/CD3G indirectly activates MAP3K3.
- LTBR indirectly activates MAP3K14.
- MAP3K14 activates CHUK by phosphorylation.
- CHUK activates NFKB2.
- NFKB2 induces expression of IL2, IL2RA, IL15, IL15RA, IL6, CSF2, BCL2L1/115851257 [BCL2L1] and XIAP.
- CD40 indirectly activates MAP3K14.
- TNFRSF13C indirectly activates MAP3K14.
- IKBKG activates CHUK.
- TGFB1/TGFB2/TGFB3 activates TGFBR1/TGFBR2.
- TGFBR1/TGFBR2 activates SMAD2/SMAD3 by phosphorylation.
- ADCY1 group (ADCY1, ADCY2, ADCY3, ADCY4, ADCY5, ADCY6, ADCY7, ADCY8, ADCY9) activates 3',5'-Cyclic AMP.
- 3',5'-Cyclic AMP activates PRKACB/PRKACA.
- PRKACB/PRKACA activates CREB1 group (CREB1, CREB3L4, CREB3L2, CREB3L1, CREB3L3, CREB3, ATF2, ATF4, CREB5, ATF6B) by phosphorylation.
- CREB1 group induces expression of CCND1.
- ELK4 group (ELK4, ELK1, SPI1, ETS1, ETS2) induces expression of FOS, FOSL1 and EGR2.
- TCF3 induces expression of POLB, LCK, BAX and CDKN2C.
- MYC induces expression of TERT.

Genes:
- FDPS (115844757): farnesyl diphosphate synthase [K00787; EC 2.5.1.1, 2.5.1.10]
- PIK3CA (115856680): (RefSeq) phosphatidylinositol 4,5-bisphosphate 3-kinase catalytic subunit alpha isoform [K00922; EC 2.7.1.153]
- PIK3CB (115862047): (RefSeq) phosphatidylinositol 4,5-bisphosphate 3-kinase catalytic subunit beta isoform isoform X1 [K00922; EC 2.7.1.153]
- PIK3CD (115864996): (RefSeq) phosphatidylinositol 4,5-bisphosphate 3-kinase catalytic subunit delta isoform isoform X1 [K00922; EC 2.7.1.153]
- PTEN (115857731): phosphatidylinositol-3,4,5-trisphosphate 3-phosphatase and dual-specificity protein phosphatase PTEN [K01110; EC 3.1.3.16, 3.1.3.48, 3.1.3.67]
- MMP7 (132597768): matrix metalloproteinase-7 (matrilysin, uterine) [K01397; EC 3.4.24.23]
- CDK4 (115858543): cyclin-dependent kinase 4 [K02089; EC 2.7.11.22]
- BAX (115862184): apoptosis regulator BAX [K02159]
- BUB3 (115839805): cell cycle arrest protein BUB3 [K02180]
- 115845181: cell cycle arrest protein BUB3 [K02180]
- CDK2 (115858619): cyclin-dependent kinase 2 [K02206; EC 2.7.11.22]
- CHEK1 (115843921): serine/threonine-protein kinase CHEK1 [K02216; EC 2.7.11.1]
- POLB (115840840): DNA polymerase beta [K02330; EC 2.7.7.7, 4.2.99.-]
- MAD2L1 (115857164): mitotic spindle assembly checkpoint protein MAD2 [K02537]
- NFKB1 (115846416): nuclear factor NF-kappa-B p105 subunit [K02580]
- PIK3R1 (115846155): (RefSeq) phosphatidylinositol 3-kinase regulatory subunit alpha isoform X1 [K02649]
- PIK3R3 (115860360): (RefSeq) phosphatidylinositol 3-kinase regulatory subunit gamma isoform X1 [K02649]
- PIK3R2 (115865378): (RefSeq) phosphatidylinositol 3-kinase regulatory subunit beta isoform X1 [K02649]
- ETS1 (115844170): C-ets-1 [K02678]
- HRAS (115849552): (RefSeq) GTPase HRas isoform X1 [K02833]
- TBP (115851217): transcription initiation factor TFIID TATA-box-binding protein [K03120]
- TBPL1 (115851432): transcription initiation factor TFIID TATA-box-binding protein [K03120]
- TBPL2 (115852026): transcription initiation factor TFIID TATA-box-binding protein [K03120]
- TNF (115849411): (RefSeq) tumor necrosis factor [K03156]
- TNFRSF1A (115841052): tumor necrosis factor receptor superfamily member 1A [K03158]
- LTBR (115841053): lymphotoxin beta receptor TNFR superfamily member 3 [K03159]
- CD40 (115848219): tumor necrosis factor receptor superfamily member 5 [K03160]
- ANAPC1 (115842438): anaphase-promoting complex subunit 1 [K03348]
- ANAPC2 (115842869): anaphase-promoting complex subunit 2 [K03349]
- CDC27 (115849124): anaphase-promoting complex subunit 3 [K03350]
- ANAPC4 (115839919): anaphase-promoting complex subunit 4 [K03351]
- ANAPC5 (115855258): anaphase-promoting complex subunit 5 [K03352]
- CDC16 (115853315): anaphase-promoting complex subunit 6 [K03353]
- CDC23 (115860083): anaphase-promoting complex subunit 8 [K03355]
- ANAPC10 (115864449): anaphase-promoting complex subunit 10 [K03357]
- ANAPC11 (115845354): anaphase-promoting complex subunit 11 [K03358]
- CDC26 (115854568): anaphase-promoting complex subunit 12 [K03359]
- CDC20 (115858634): cell division cycle 20, cofactor of APC complex [K03363]
- PRKACB (115858306): protein kinase A [K04345; EC 2.7.11.11]
- PRKACA (115865255): protein kinase A [K04345; EC 2.7.11.11]
- PPP3CC (115840115): serine/threonine-protein phosphatase 2B catalytic subunit [K04348; EC 3.1.3.16]
- PPP3CB (115856381): serine/threonine-protein phosphatase 2B catalytic subunit [K04348; EC 3.1.3.16]
- PPP3CA (115858048): serine/threonine-protein phosphatase 2B catalytic subunit [K04348; EC 3.1.3.16]
- MAP2K1 (115862891): mitogen-activated protein kinase kinase 1 [K04368; EC 2.7.12.2]
- MAP2K2 (115865036): mitogen-activated protein kinase kinase 2 [K04369; EC 2.7.12.2]
- MAPK1 (115841907): mitogen-activated protein kinase 1/3 [K04371; EC 2.7.11.24]
- MAPK3 (115861165): mitogen-activated protein kinase 1/3 [K04371; EC 2.7.11.24]
- ATF4 (115852776): cyclic AMP-dependent transcription factor ATF-4 [K04374]
- ELK1 (115850160): ETS domain-containing protein Elk-1 [K04375]
- ELK4 (115861749): ETS domain-containing protein Elk-4 [K04376]
- MYC (115863233): Myc proto-oncogene protein [K04377]
- FOS (115839720): (RefSeq) protein c-Fos [K04379]
- IL1R1 (115843094): interleukin 1 receptor type I [K04386]
- IL1R2 (115843096): interleukin 1 receptor type II [K04387]
- TGFBR2 (115838844): TGF-beta receptor type-2 [K04388; EC 2.7.11.30]
- MAP3K1 (115845528): mitogen-activated protein kinase kinase kinase 1 [K04416; EC 2.7.11.25]
- MAP3K3 (115845460): mitogen-activated protein kinase kinase kinase 3 [K04421; EC 2.7.11.25]
- MAP2K4 (115855808): mitogen-activated protein kinase kinase 4 [K04430; EC 2.7.12.2]
- MAPK9 (115846189): mitogen-activated protein kinase 8/9/10 (c-Jun N-terminal kinase) [K04440; EC 2.7.11.24]
- MAPK10 (115847309): mitogen-activated protein kinase 8/9/10 (c-Jun N-terminal kinase) [K04440; EC 2.7.11.24]
- MAPK8 (115847633): mitogen-activated protein kinase 8/9/10 (c-Jun N-terminal kinase) [K04440; EC 2.7.11.24]
- NFATC1 (115859354): nuclear factor of activated T-cells, cytoplasmic 1 [K04446]
- JUN (115860470): transcription factor AP-1 [K04448]
- ATF2 (115849812): cyclic AMP-dependent transcription factor ATF-2 [K04450]
- TP53 (115855875): tumor protein p53 [K04451]
- AKT3 (115859512): RAC serine/threonine-protein kinase [K04456; EC 2.7.11.1]
- AKT2 (115862431): RAC serine/threonine-protein kinase [K04456; EC 2.7.11.1]
- AKT1 (115867161): RAC serine/threonine-protein kinase [K04456; EC 2.7.11.1]
- MAP3K14 (115848310): mitogen-activated protein kinase kinase kinase 14 [K04466; EC 2.7.11.25]
- CHUK (115857890): inhibitor of nuclear factor kappa-B kinase subunit alpha [K04467; EC 2.7.11.10]
- NFKB2 (115857938): nuclear factor of kappa light polypeptide gene enhancer in B-cells 2 [K04469]
- CREBBP (115848108): E1A/CREB-binding protein [K04498; EC 2.3.1.48]
- EP300 (115852753): E1A/CREB-binding protein [K04498; EC 2.3.1.48]
- SMAD2 (115859231): mothers against decapentaplegic homolog 2 [K04500]
- SMAD4 (115859257): mothers against decapentaplegic homolog 4 [K04501]
- FOSL1 (115840514): fos-like antigen 1 [K04502]
- CCND1 (115840411): G1/S-specific cyclin-D1 [K04503]
- BCL2L1 (115839362): Bcl-2-like 1 (apoptosis regulator Bcl-X) [K04570]
- 115851257: Bcl-2-like 1 (apoptosis regulator Bcl-X) [K04570]
- TGFBR1 (115838688): TGF-beta receptor type-1 [K04674; EC 2.7.11.30]
- CDKN2B (115839010): cyclin-dependent kinase inhibitor 2B [K04685]
- XIAP (115846316): E3 ubiquitin-protein ligase XIAP [K04725; EC 2.3.2.27]
- ATM (115841884): serine-protein kinase ATM [K04728; EC 2.7.11.1]
- NFKBIA (115852219): (RefSeq) NF-kappa-B inhibitor alpha [K04734]
- RELA (115840531): transcription factor p65 [K04735]
- IL2RA (115842207): interleukin 2 receptor alpha [K05068]
- IL2RB (115852841): interleukin 2 receptor beta [K05069]
- IL2RG (115849491): interleukin 2 receptor gamma [K05070]
- IL15RA (115842209): interleukin 15 receptor alpha [K05074]
- TNFRSF13C (115852732): tumor necrosis factor receptor superfamily member 13C [K05151]
- IL6 (115853602): interleukin 6 [K05405]
- CSF2 (115860165): (RefSeq) granulocyte-macrophage colony-stimulating factor [K05427]
- IL2 (115857330): (RefSeq) interleukin-2 [K05429]
- IL15 (115864441): interleukin 15 [K05433]
- ITGAL (115861200): integrin alpha L [K05718]
- TSPO (115852696): translocator protein [K05770]
- TSPO2 (115860858): translocator protein [K05770]
- LCK (115860803): lymphocyte cell-specific protein tyrosine kinase [K05856; EC 2.7.10.2]
- VDAC1 (115860131): voltage-dependent anion channel protein 1 [K05862]
- SLC25A4 (115839401): solute carrier family 25 (mitochondrial adenine nucleotide translocator), member 4/5/6/31 [K05863]
- SLC25A6 (115842361): solute carrier family 25 (mitochondrial adenine nucleotide translocator), member 4/5/6/31 [K05863]
- SLC25A5 (115848971): solute carrier family 25 (mitochondrial adenine nucleotide translocator), member 4/5/6/31 [K05863]
- SLC25A31 (115857131): solute carrier family 25 (mitochondrial adenine nucleotide translocator), member 4/5/6/31 [K05863]
- CREB1 (115851483): cyclic AMP-responsive element-binding protein 1 [K05870]
- KAT2A (115843768): histone acetyltransferase [K06062; EC 2.3.1.48]
- KAT2B (115863458): histone acetyltransferase [K06062; EC 2.3.1.48]
- PPP3R1 (115864050): serine/threonine-protein phosphatase 2B regulatory subunit [K06268]
- TLN2 (115864820): talin [K06271]
- TLN1 (115867829): talin [K06271]
- CD3D (115842830): T-cell surface glycoprotein CD3 delta chain [K06450]
- CD3G (115842841): T-cell surface glycoprotein CD3 gamma chain [K06452]
- CD4 (115841026): T-cell surface glycoprotein CD4 [K06454]
- ITGB2 (115841554): (RefSeq) integrin beta-2 isoform X1 [K06464]
- ICAM1 (115865182): (RefSeq) intercellular adhesion molecule 1 [K06490]
- RB1 (115866627): retinoblastoma-associated protein [K06618]
- E2F3 (115866097): transcription factor E2F3 [K06620]
- 115839011: cyclin-dependent kinase inhibitor 2A [K06621]
- CDKN2C (115860392): cyclin-dependent kinase inhibitor 2C [K06622]
- CDKN1A (115860762): cyclin-dependent kinase inhibitor 1A [K06625]
- CCNE2 (115856548): G1/S-specific cyclin-E1 [K06626]
- CCNE1 (115862540): G1/S-specific cyclin-E1 [K06626]
- CCNA2 (115857154): cyclin-A [K06627]
- CCNA1 (115866708): cyclin-A [K06627]
- BUB1B (115845222): mitotic checkpoint serine/threonine-protein kinase BUB1 beta [K06637; EC 2.7.11.1]
- ATR (115862013): serine/threonine-protein kinase ATR [K06640; EC 2.7.11.1]
- CHEK2 (115855438): serine/threonine-protein kinase CHEK2 [K06641; EC 2.7.11.1]
- MAD1L1 (115848684): mitotic spindle assembly checkpoint protein MAD1 [K06679]
- NRP1 (115842270): neuropilin 1 [K06724]
- 115849437: BOLA class I histocompatibility antigen, alpha chain BL3-7-like isoform X1 [K06751]
- IKBKB (115840814): inhibitor of nuclear factor kappa-B kinase subunit beta [K07209; EC 2.7.11.10]
- IKBKG (115850280): inhibitor of nuclear factor kappa-B kinase subunit gamma [K07210]
- SLC2A1 (115858818): MFS transporter, SP family, solute carrier family 2 (facilitated glucose transporter), member 1 [K07299]
- KRAS (115839163): (RefSeq) GTPase KRas isoform X2 [K07827]
- NRAS (115859783): (RefSeq) GTPase NRas [K07828]
- 115854796: GTP-binding nuclear protein Ran [K07936]
- RAN (115855160): GTP-binding nuclear protein Ran [K07936]
- ADCY1 (115860958): adenylate cyclase 1 [K08041; EC 4.6.1.1]
- ADCY2 (115853197): adenylate cyclase 2 [K08042; EC 4.6.1.1]
- ADCY3 (115854254): adenylate cyclase 3 [K08043; EC 4.6.1.1]
- ADCY4 (115852165): adenylate cyclase 4 [K08044; EC 4.6.1.1]
- ADCY5 (115854405): adenylate cyclase 5 [K08045; EC 4.6.1.1]
- ADCY6 (115841380): adenylate cyclase 6 [K08046; EC 4.6.1.1]
- ADCY7 (115840303): adenylate cyclase 7 [K08047; EC 4.6.1.1]
- ADCY8 (115863242): adenylate cyclase 8 [K08048; EC 4.6.1.1]
- ADCY9 (115848149): adenylate cyclase 9 [K08049; EC 4.6.1.1]
- CANX (115846219): (RefSeq) calnexin [K08054]
- 115850309: beta-2-microglobulin [K08055]
- B2M (115850541): beta-2-microglobulin [K08055]
- CALR (115865280): calreticulin [K08057]
- NFYB (115852924): nuclear transcription Y subunit beta [K08065]
- TRRAP (115846776): transformation/transcription domain-associated protein [K08874]
- CREB5 (115853780): cyclic AMP-responsive element-binding protein 5 [K09047]
- CREB3L4 (115844587): cyclic AMP-responsive element-binding protein 3 [K09048]
- CREB3L2 (115851727): cyclic AMP-responsive element-binding protein 3 [K09048]
- CREB3L1 (115857496): cyclic AMP-responsive element-binding protein 3 [K09048]
- CREB3L3 (115865034): cyclic AMP-responsive element-binding protein 3 [K09048]
- CREB3 (115867833): cyclic AMP-responsive element-binding protein 3 [K09048]
- ATF6B (115849419): cyclic AMP-dependent transcription factor ATF-6 beta [K09049]
- TCF3 (115846702): transcription factor E2-alpha [K09063]
- MSX2 (115838743): homeobox protein MSX [K09341]
- MSX1 (115857271): homeobox protein MSX [K09341]
- E2F2 (115862873): transcription factor E2F2 [K09389]
- SPI1 (115857468): transcription factor PU.1 [K09438]
- CCND2 (115841069): G1/S-specific cyclin-D2 [K10151]
- CCND3 (115860702): G1/S-specific cyclin-D3 [K10152]
- TERT (115853175): telomerase reverse transcriptase [K11126; EC 2.7.7.49]
- JAK1 (115858221): Janus kinase 1 [K11217; EC 2.7.10.2]
- JAK3 (115865389): Janus kinase 3 [K11218; EC 2.7.10.2]
- 115843677: signal transducer and activator of transcription 5A [K11223]
- 115843775: signal transducer and activator of transcription 5B [K11224]
- KAT5 (115840525): histone acetyltransferase HTATIP [K11304; EC 2.3.1.48]
- DLG1 (115855179): disks large protein 1 [K12076]
- ANAPC13 (115862070): anaphase-promoting complex subunit 13 [K12456]
- EGR2 (115847934): early growth response protein 2 [K12496]
- TGFB1 (115862401): (RefSeq) transforming growth factor beta-1 proprotein isoform X1 [K13375]
- TGFB2 (115859415): (RefSeq) transforming growth factor beta-2 proprotein isoform X1 [K13376]
- TGFB3 (115839726): transforming growth factor beta-3 [K13377]
- XPO1 (115863998): exportin-1 [K14290]
- VDAC2 (115856405): voltage-dependent anion channel protein 2 [K15040]
- VDAC3 (115840865): voltage-dependent anion channel protein 3 [K15041]
- VAC14 (115856828): vacuole morphology and inheritance protein 14 [K15305]
- ZFP36 (115862452): tristetraprolin [K15308]
- CRTC1 (115865353): CREB-regulated transcription coactivator 1 [K15309]
- CRTC2 (115844565): CREB-regulated transcription coactivator 2 [K16333]
- CRTC3 (115864648): CREB-regulated transcription coactivator 3 [K16334]
- NFATC2 (115843233): nuclear factor of activated T-cells, cytoplasmic 2 [K17332]
- NFATC3 (115856910): nuclear factor of activated T-cells, cytoplasmic 3 [K17333]
- NFATC4 (115852166): nuclear factor of activated T-cells, cytoplasmic 4 [K17334]
- E2F1 (115839325): transcription factor E2F1 [K17454]
- CCNB2 (115864802): G2/mitotic-specific cyclin-B2 [K21770]
- ETS2 (115841475): C-ets-2 [K21932]
- SMAD3 (115862878): mothers against decapentaplegic homolog 3 [K23605]
- ANAPC15 (115839479): anaphase-promoting complex subunit 15 [K25228]
- ANAPC16 (115856358): anaphase-promoting complex subunit 16 [K25229]
